Protein biosynthesis > ribosome biogenesis > large ribosomal subunit (LSU) > LSU processome
Oryza alta, MapMan bin assignment (PLAZA 5.0)

Identifier: 17.1.2.2
Parent bin: Protein biosynthesis > ribosome biogenesis > large ribosomal subunit (LSU)
Child terms with annotated genes: Protein biosynthesis > ribosome biogenesis > large ribosomal subunit (LSU) > LSU processome > pre-60S ribosomal subunit nuclear assembly (44); Protein biosynthesis > ribosome biogenesis > large ribosomal subunit (LSU) > LSU processome > pre-60S ribosomal subunit nuclear export (22); Protein biosynthesis > ribosome biogenesis > large ribosomal subunit (LSU) > LSU processome > 60S ribosomal subunit cytoplasmic maturation (20)

Protein biosynthesis > ribosome biogenesis > large ribosomal subunit (LSU) > LSU processome > pre-60S ribosomal subunit nuclear assembly (44):
GWHGAZTO012602, GWHGAZTO085718, GWHGAZTO044892, GWHGAZTO077278, GWHGAZTO074212, GWHGAZTO082875, GWHGAZTO024045, GWHGAZTO043202, GWHGAZTO095041, GWHGAZTO044071, GWHGAZTO081751, GWHGAZTO032706, GWHGAZTO026147, GWHGAZTO036833, GWHGAZTO090836, GWHGAZTO055120, GWHGAZTO086193, GWHGAZTO077043, GWHGAZTO084561, GWHGAZTO059587, GWHGAZTO043464, GWHGAZTO034442, GWHGAZTO046161, GWHGAZTO092418, GWHGAZTO027396,
GWHGAZTO043784, GWHGAZTO051936, GWHGAZTO091341, GWHGAZTO032204, GWHGAZTO091027, GWHGAZTO098355, GWHGAZTO048489, GWHGAZTO003021, GWHGAZTO007253, GWHGAZTO002694, GWHGAZTO091588, GWHGAZTO023980, GWHGAZTO037327, GWHGAZTO055445, GWHGAZTO035628, GWHGAZTO074146, GWHGAZTO076095, GWHGAZTO083355, GWHGAZTO027179

Protein biosynthesis > ribosome biogenesis > large ribosomal subunit (LSU) > LSU processome > pre-60S ribosomal subunit nuclear export (22):
GWHGAZTO049950, GWHGAZTO083216, GWHGAZTO038390, GWHGAZTO061206, GWHGAZTO062325, GWHGAZTO007020, GWHGAZTO087150, GWHGAZTO074759, GWHGAZTO013829, GWHGAZTO008839, GWHGAZTO065743, GWHGAZTO061523, GWHGAZTO065302, GWHGAZTO062188, GWHGAZTO049805, GWHGAZTO010085, GWHGAZTO013281, GWHGAZTO009946, GWHGAZTO034301, GWHGAZTO009200, GWHGAZTO096382, GWHGAZTO096538

Protein biosynthesis > ribosome biogenesis > large ribosomal subunit (LSU) > LSU processome > 60S ribosomal subunit cytoplasmic maturation (20):
- GWHGAZTO092777
- GWHGAZTO075691
- GWHGAZTO075707
- GWHGAZTO081157
- GWHGAZTO054488
- GWHGAZTO090916
- GWHGAZTO099033
- GWHGAZTO067741
- GWHGAZTO040081
- GWHGAZTO021888
- GWHGAZTO052628
- GWHGAZTO093014
- GWHGAZTO073588
- GWHGAZTO045274
- GWHGAZTO025743
- GWHGAZTO093279
- GWHGAZTO072171
- GWHGAZTO089026
- GWHGAZTO000254
- GWHGAZTO020530
